A KEGG organism pathway
Organism: Microbacterium oleivorans (Prokaryotes > Bacteria > Actinomycetota > Microbacterium)
The steps and any description are KEGG's general ones. This genome's genes are matched to them by orthology.

Reaction sequence 1:
Step 1: Ammonia => L-Glutamine. ATP + L-Glutamate + Ammonia <=> ADP + Orthophosphate + L-Glutamine (R00253, EC 6.3.1.2). Catalysed by glutamine synthetase: ipuC (BWL13_00283), glnA_1 (BWL13_01312), glnA_2 (BWL13_01317).
Step 2: L-Glutamine => Carbamoyl phosphate. 2 ATP + L-Glutamine + HCO3- + H2O <=> 2 ADP + Orthophosphate + L-Glutamate + Carbamoyl phosphate (R00575, EC 6.3.5.5). Catalysed by carbamoyl-phosphate synthase large subunit: carB (BWL13_01405); carbamoyl-phosphate synthase small subunit: carA (BWL13_01404).
Step 3: Carbamoyl phosphate => L-Citrulline. Carbamoyl phosphate + L-Ornithine <=> Orthophosphate + L-Citrulline (R01398, EC 2.1.3.3). Catalysed by ornithine carbamoyltransferase: argF (BWL13_00974).
Step 4: L-Citrulline => N-(L-Arginino)succinate. ATP + L-Citrulline + L-Aspartate <=> AMP + Diphosphate + N-(L-Arginino)succinate (R01954, EC 6.3.4.5). Catalysed by argininosuccinate synthase: argG (BWL13_00050).
Step 5: N-(L-Arginino)succinate => L-Arginine. N-(L-Arginino)succinate <=> Fumarate + L-Arginine (R01086, EC 4.3.2.1). Catalysed by argininosuccinate lyase: argH (BWL13_00976).
Step 6: L-Arginine => CO2 + Ammonia. L-Arginine + 2 H2O <=> L-Ornithine + CO2 + 2 Ammonia (R13308, EC 3.5.3.27). Catalysed by arginine dihydrolase: BWL13_02539.

Reaction sequence 2:
Step 1: L-Glutamate => N-Acetyl-L-glutamate. Acetyl-CoA + L-Glutamate <=> CoA + N-Acetyl-L-glutamate (R00259, EC 2.3.1.1). Catalysed by amino-acid N-acetyltransferase: argA (BWL13_00290); glutamate N-acetyltransferase / amino-acid N-acetyltransferase: argJ (BWL13_00971).
Step 2: N-Acetyl-L-glutamate => N-Acetyl-L-glutamate 5-phosphate. ATP + N-Acetyl-L-glutamate <=> ADP + N-Acetyl-L-glutamate 5-phosphate (R02649, EC 2.7.2.8). Catalysed by acetylglutamate kinase: argB (BWL13_00972).
Step 3: N-Acetyl-L-glutamate 5-phosphate => N-Acetyl-L-glutamate 5-semialdehyde. N-Acetyl-L-glutamate 5-semialdehyde + Orthophosphate + NADP+ <=> N-Acetyl-L-glutamate 5-phosphate + NADPH + H+ (R03443, EC 1.2.1.38). Catalysed by N-acetyl-gamma-glutamyl-phosphate reductase: argC (BWL13_00970).
Step 4: N-Acetyl-L-glutamate 5-semialdehyde => N-Acetylornithine. N-Acetylornithine + 2-Oxoglutarate <=> N-Acetyl-L-glutamate 5-semialdehyde + L-Glutamate (R02283, EC 2.6.1.11). Catalysed by acetylornithine/N-succinyldiaminopimelate aminotransferase: argD (BWL13_00973).
Step 5: N-Acetylornithine <=> L-Ornithine. N-Acetylornithine + L-Glutamate <=> L-Ornithine + N-Acetyl-L-glutamate (R02282, EC 2.3.1.35). Catalysed by glutamate N-acetyltransferase / amino-acid N-acetyltransferase: argJ.

Further reactions:
* L-Arginine => L-Ornithine + Urea. L-Arginine + H2O <=> L-Ornithine + Urea (R00551, EC 3.5.3.1). Catalysed by arginase: arg (BWL13_02125).
* L-Glutamine => Ammonia. L-Glutamine + H2O <=> L-Glutamate + Ammonia (R00256, EC 3.5.1.2, 6.3.5.5). Catalysed by glutaminase: glsA1 (BWL13_01316); carbamoyl-phosphate synthase large subunit: carB; carbamoyl-phosphate synthase small subunit: carA; phosphoribosylformylglycinamidine synthase subunit PurQ / glutaminase: purQ (BWL13_00113).
* 2-Oxoglutarate => L-Glutamate. L-Alanine + 2-Oxoglutarate <=> Pyruvate + L-Glutamate (R00258, EC 2.6.1.2). Catalysed by alanine-synthesizing transaminase: aspC (BWL13_02172).
* 2-Oxoglutarate => L-Glutamate. L-Aspartate + 2-Oxoglutarate <=> Oxaloacetate + L-Glutamate (R00355, EC 2.6.1.1). Catalysed by aspartate aminotransferase: BWL13_00656.

Compounds on the reference map, across all species:
CO2; Ammonia; L-Glutamate; 2-Oxoglutarate; L-Aspartate; L-Arginine; L-Glutamine; L-Ornithine; Urea; Fumarate; Carbamoyl phosphate; L-Citrulline; N-Acetylornithine; N-Acetyl-L-glutamate; Urea-1-carboxylate; N-Acetyl-L-glutamate 5-semialdehyde; N-(L-Arginino)succinate; N-Acetyl-L-glutamate 5-phosphate; N-Acetyl-L-citrulline; LysW-L-glutamate; LysW-L-glutamyl 5-phosphate; LysW-L-glutamate 5-semialdehyde; LysW-L-ornithine

The pathway described above: Arginine biosynthesis - Microbacterium oleivorans
KEGG pathway moo00220
Class: Metabolism > Amino acid metabolism

Modules complete in this genome:
* Ornithine biosynthesis, glutamate => ornithine (M00028)
* Arginine biosynthesis, ornithine => arginine (M00844)
* Ornithine-ammonia cycle (M00978)

Related pathways:
* Citrate cycle (TCA cycle); Pyrimidine metabolism; Alanine, aspartate and glutamate metabolism; Arginine and proline metabolism; D-Amino acid metabolism; Nitrogen metabolism
